Peptidoglycan biosynthesis in Kushneria phyllosphaerae

Class: Cell wall biogenesis. Proteins placed by automatic annotation (unreviewed entries).

Member: D-alanine--D-alanine ligase (EC 6.3.2.4). Genes: ddlA (KSP9073_00591, A0A2R8CI80)
  2 D-alanine + ATP = D-alanyl-D-alanine + ADP + phosphate + H(+) [RHEA:11224]
Member: UDP-N-acetylmuramate dehydrogenase (EC 1.3.1.98). Genes: murB (KSP9073_01202, A0A2R8CJX0)
  UDP-N-acetyl-alpha-D-muramate + NADP(+) = UDP-N-acetyl-3-O-(1-carboxyvinyl)-alpha-D-glucosamine + NADPH + H(+) [RHEA:12248]
Member: glutamate racemase (EC 5.1.1.3). Genes: murI (KSP9073_00122, A0A2R8CH28)
  L-glutamate = D-glutamate [RHEA:12813]
Member: UDP-N-acetylmuramoyl-L-alanine--D-glutamate ligase (EC 6.3.2.9). Genes: murD (KSP9073_03103, A0A2R8CQI2)
  UDP-N-acetyl-alpha-D-muramoyl-L-alanine + D-glutamate + ATP = UDP-N-acetyl-alpha-D-muramoyl-L-alanyl-D-glutamate + ADP + phosphate + H(+) [RHEA:16429]
Member: UDP-N-acetylglucosamine 1-carboxyvinyltransferase (EC 2.5.1.7). Genes: murA (KSP9073_03125, A0A2R8CQB6)
  phosphoenolpyruvate + UDP-N-acetyl-alpha-D-glucosamine = UDP-N-acetyl-3-O-(1-carboxyvinyl)-alpha-D-glucosamine + phosphate [RHEA:18681]
Member: UDP-N-acetylmuramate--L-alanine ligase (EC 6.3.2.8). Genes: murC (KSP9073_03100, A0A2R8CQ72)
  UDP-N-acetyl-alpha-D-muramate + L-alanine + ATP = UDP-N-acetyl-alpha-D-muramoyl-L-alanine + ADP + phosphate + H(+) [RHEA:23372]
Member: UDP-N-acetylmuramoyl-L-alanyl-D-glutamate--2,6-diaminopimelate ligase (EC 6.3.2.13). Genes: murE (KSP9073_03106, A0A2R8CQ82)
  UDP-N-acetyl-alpha-D-muramoyl-L-alanyl-D-glutamate + meso-2,6-diaminopimelate + ATP = UDP-N-acetyl-alpha-D-muramoyl-L-alanyl-gamma-D-glutamyl-meso-2,6-diaminopimelate + ADP + phosphate + H(+) [RHEA:23676]
Member: peptidoglycan glycosyltransferase (EC 2.4.99.28). Genes: mrdB (KSP9073_01248, A0A2R8CKD8), mtgA (KSP9073_01618, A0A2R8CL32), mrcA (KSP9073_02253, A0A2R8CMU0), ftsW (KSP9073_03102, A0A2R8CQE7)
  [GlcNAc-(1->4)-Mur2Ac(oyl-L-Ala-gamma-D-Glu-L-Lys-D-Ala-D-Ala)](n)-di-trans,octa-cis-undecaprenyl diphosphate + beta-D-GlcNAc-(1->4)-Mur2Ac(oyl-L-Ala-gamma-D-Glu-L-Lys-D-Ala-D-Ala)-di-trans,octa-cis-undecaprenyl diphosphate = [GlcNAc-(1->4)-Mur2Ac(oyl-L-Ala-gamma-D-Glu-L-Lys-D-Ala-D-Ala)](n+1)-di-trans,octa-cis-undecaprenyl diphosphate + di-trans,octa-cis-undecaprenyl diphosphate + H(+) [RHEA:23708]
Member: UDP-N-acetylmuramoyl-tripeptide--D-alanyl-D-alanine ligase (EC 6.3.2.10). Genes: murF (KSP9073_03105, A0A2R8CQ98)
  D-alanyl-D-alanine + UDP-N-acetyl-alpha-D-muramoyl-L-alanyl-gamma-D-glutamyl-meso-2,6-diaminopimelate + ATP = UDP-N-acetyl-alpha-D-muramoyl-L-alanyl-gamma-D-glutamyl-meso-2,6-diaminopimeloyl-D-alanyl-D-alanine + ADP + phosphate + H(+) [RHEA:28374]
Member: phospho-N-acetylmuramoyl-pentapeptide-transferase (EC 2.7.8.13). Genes: mraY (KSP9073_03104, A0A2R8CQI6)
  UDP-N-acetyl-alpha-D-muramoyl-L-alanyl-gamma-D-glutamyl-meso-2,6-diaminopimeloyl-D-alanyl-D-alanine + di-trans,octa-cis-undecaprenyl phosphate = di-trans,octa-cis-undecaprenyl diphospho-N-acetyl-alpha-D-muramoyl-L-alanyl-D-glutamyl-meso-2,6-diaminopimeloyl-D-alanyl-D-alanine + UMP [RHEA:28386]
Member: undecaprenyldiphospho-muramoylpentapeptide beta-N-acetylglucosaminyltransferase (EC 2.4.1.227). Genes: murG (KSP9073_03101, A0A2R8CQ69)
  di-trans,octa-cis-undecaprenyl diphospho-N-acetyl-alpha-D-muramoyl-L-alanyl-D-glutamyl-meso-2,6-diaminopimeloyl-D-alanyl-D-alanine + UDP-N-acetyl-alpha-D-glucosamine = di-trans,octa-cis-undecaprenyl diphospho-[N-acetyl-alpha-D-glucosaminyl-(1->4)]-N-acetyl-alpha-D-muramoyl-L-alanyl-D-glutamyl-meso-2,6-diaminopimeloyl-D-alanyl-D-alanine + UDP + H(+) [RHEA:31227]
Other members. Genes: murJ (KSP9073_01172, A0A2R8CJT4), dacA (KSP9073_01245, A0A2R8CK38), mrdA (KSP9073_01249, A0A2R8CK50), ftsI (KSP9073_03107, A0A2R8CQ76)
